Gut microbiome atlas model msp_0272: D-Arginine and D-ornithine metabolism
Organism: unclassified Blautia (metagenomic species pangenome msp_0272)
3 reactions.
The model file names no subsystems; reactions are grouped by the subsystem or pathway that their identifiers have in BiGG, VMH, KEGG or MetaCyc, so a group may be only a fragment of its pathway.

1. D-threo-2,4-diaminopentanoate:NADP+ oxidoreductase(phosphorylating) (rxn02931), EC 1.2.1.12, 1.4.1.12
   H2O + NADP + 2,4-Diaminopentanoate <=> NADPH + NH3 + H+ + 2-Amino-4-oxopentanoate  (cytosol)

2. D-Ornithine:2-oxoglutarate aminotransferase (rxn06168), EC 2.6.1.21
   D-Ornithine + 2-Oxo acid <=> H+ + 2-Oxo-5-aminovalerate + D-Amino acid  (cytosol)

3. D-Arginine:2-oxoglutarate aminotransferase (rxn06281), EC 2.6.1.21
   D-Arginine + 2-Oxo acid <=> H+ + 2-Oxo-5-guanidinopentanoate + D-Amino acid  (cytosol)